Organism: Pseudothermotoga hypogea DSM 11164 = NBRC 106472. Proteins placed by automatic annotation (unreviewed entries).

Sub-pathway: acetyl-CoA from acetate
Step 1 of 2: acetate kinase (EC 2.7.2.1). Genes: ackA (AJ81_06805, A0A0X1KRJ7)
  acetate + ATP = acetyl phosphate + ADP [RHEA:11352]

Pathway: acetyl-CoA biosynthesis (metabolic intermediate biosynthesis) in Pseudothermotoga hypogea DSM 11164 = NBRC 106472.
